EMBL GEMs Sulfurospirillum arcachonense DSM 9755: Valine, leucine, and isoleucine metabolism
Organism: Sulfurospirillum arcachonense DSM 9755
15 reactions and 10 genes.
The model file names no subsystems; reactions are grouped by the subsystem or pathway that their identifiers have in BiGG, VMH, KEGG or MetaCyc, so a group may be only a fragment of its pathway.

1. Acetolactate synthase, EC 2.2.1.6
   H+ + 2 Pyruvate -> (S)-2-Acetolactate + CO2  (cytosol)
   Genes: WP_024955810.1 and WP_037940804.1

2. Ketol-acid reductoisomerase (2,3-dihydroxy-3-methylbutanoate), EC 1.1.1.86
   (R)-2,3-Dihydroxy-3-methylbutanoate + NADP+ <-> (S)-2-Acetolactate + H+ + NADPH  (cytosol)
   Genes: WP_024955381.1

3. Dihydroxy-acid dehydratase (2,3-dihydroxy-3-methylbutanoate), EC 4.2.1.9
   (R)-2,3-Dihydroxy-3-methylbutanoate -> 3-Methyl-2-oxobutanoate + H2O  (cytosol)
   Genes: WP_024954484.1

4. 2-isopropylmalate synthase, EC 2.3.3.13
   3-Methyl-2-oxobutanoate + Acetyl-CoA + H2O -> 3-Carboxy-3-hydroxy-4-methylpentanoate + CoA + H+  (cytosol)
   Genes: WP_024954337.1

5. 2-isopropylmalate hydratase, EC 4.2.1.33
   2-Isopropylmaleate + H2O <-> 3-Carboxy-3-hydroxy-4-methylpentanoate  (cytosol)
   Genes: WP_024955041.1 and WP_024955616.1

6. Valine transaminase, EC 2.6.1.6
   2-Oxoglutarate + L-Valine <-> 3-Methyl-2-oxobutanoate + L-Glutamate  (cytosol)
   Genes: WP_024954942.1

7. Isoleucine transaminase, EC 2.6.1.42
   2-Oxoglutarate + L-Isoleucine <-> (S)-3-Methyl-2-oxopentanoate + L-Glutamate  (cytosol)
   Genes: WP_024954942.1

8. Leucine transaminase (irreversible), EC 2.6.1.67
   4-Methyl-2-oxopentanoate + L-Glutamate -> 2-Oxoglutarate + L-Leucine  (cytosol)
   Genes: WP_024954942.1

9. 3-isopropylmalate dehydrogenase, EC 1.1.1.85
   3-Carboxy-2-hydroxy-4-methylpentanoate + NAD+ -> 3-Carboxy-4-methyl-2-oxopentanoate + H+ + NADH  (cytosol)
   Genes: WP_024955617.1

10. 2-Oxo-4-methyl-3-carboxypentanoate decarboxylation, EC 1.1.1.85
   3-Carboxy-4-methyl-2-oxopentanoate + H+ -> 4-Methyl-2-oxopentanoate + CO2  (cytosol)
   Genes: none (spontaneous)

11. 3-isopropylmalate dehydratase, EC 4.2.1.33
   3-Carboxy-2-hydroxy-4-methylpentanoate <-> 2-Isopropylmaleate + H2O  (cytosol)
   Genes: WP_024955041.1 and WP_024955616.1

12. L-threonine deaminase, EC 4.3.1.19
   L-Threonine -> 2-Oxobutanoate + Ammonium  (cytosol)
   Genes: WP_024955801.1

13. 2-aceto-2-hydroxybutanoate synthase, EC 2.2.1.6
   2-Oxobutanoate + H+ + Pyruvate -> (S)-2-Aceto-2-hydroxybutanoate + CO2  (cytosol)
   Genes: WP_024955810.1 and WP_037940804.1

14. Ketol-acid reductoisomerase (2-Acetolactate), EC 1.1.1.86
   (S)-2-Aceto-2-hydroxybutanoate + H+ + NADPH <-> (R)-2,3-Dihydroxy-3-methylpentanoate + NADP+  (cytosol)
   Genes: WP_024955381.1

15. Dihydroxy-acid dehydratase (2,3-dihydroxy-3-methylpentanoate), EC 4.2.1.9
   (R)-2,3-Dihydroxy-3-methylpentanoate -> (S)-3-Methyl-2-oxopentanoate + H2O  (cytosol)
   Genes: WP_024954484.1

Genes: WP_024955810.1, WP_037940804.1, WP_024954484.1, WP_024954942.1, WP_024955617.1, WP_024955041.1, WP_024955616.1, WP_024954337.1, WP_024955381.1, WP_024955801.1